Purine nucleoside salvage in Legionella tucsonensis

Class: Purine metabolism. Proteins placed by automatic annotation (unreviewed entries).

Other members. Genes: xapA (Ltuc_1015, A0A0W0ZWG9)
